UDP-α-D-glucose biosynthesis I

Organism: Salvia miltiorrhiza Bunge
Source: RedsageCyc enzyme list, placed on PMN pathways by enzyme name (computationally predicted pathway/genome database)

Identifier: PWY-7343
Synonyms: UDP-D-glucose biosynthesis
Pathway class: UDP-sugar Biosynthesis
Part of: sucrose biosynthesis I (from photosynthesis)
Evidence in the reference record: experimental

Summary (from the reference record of this pathway):
D-glucose is an extremely abundant monosaccharide that is used as an energy source in most organisms, from bacteria to humans. In humans D-glucose is the key source of energy, through aerobic respiration, but other organisms can also metabolize glucose by anaerobic respiration and fermentation. D-Glucose is also used as a precursor for the synthesis of several important substances, such as cellulose and chitin. Many organisms store glucose as an energy and carbon reserve in the form of polymers such as starch and glycogen. In addition, D-glucose is often added onto certain proteins and lipids through glycosylation, which is often critical for their functioning. The form of D-glucose used in biosynthesis is the activated sugar-nucleotide form, and usually the UDP-derived form UDP-α-D-glucose. This common activated form of glucose participates in a variety of enzymatic reactions in the cell, including the synthesis of many polysaccharaides (such as glycogen, starch, laminarin and cellulose), disaccharides (such as sucrose and α,α-trehalose) and a very large number of β-glucosides. It is also the starting molecule for the synthesis of many modified sugars that participate in the synthesis of surface polysaccharides such as the O-antigens of Gram-negative bacteria and the S-layer of Gram-positive bacteria (see superpathway of UDP-glucose-derived O-antigen building blocks biosynthesis). UDP-α-D-glucose can be converted by the enzyme EC 5.1.3.2, UDP-glucose 4-epimerase into UDP-α-D-galactose, which is a precursor for many polysaccharides on its own. It has been suggested that UDP-D-glucose can also act as an extracellular signaling molecule [PMID 12695547].

Reactions in order:
1. D-glucopyranose 6-phosphate <=> α-D-glucopyranose 1-phosphate (EC 5.4.2.2; PHOSPHOGLUCMUT-RXN)
   enzyme: phosphoglucomutase, encoded by SMIL_00014010, SMIL_00017342, SMIL_00004194, SMIL_00026557
2. α-D-glucopyranose 1-phosphate + UTP + H+ <=> UDP-α-D-glucose + diphosphate (EC 2.7.7.64, 2.7.7.9; GLUC1PURIDYLTRANS-RXN)
   no enzyme is linked to this step in the database

Genes (4): SMIL_00014010, SMIL_00017342, SMIL_00004194, SMIL_00026557
